# Phlpp1
Organism: Mus musculus (translated from human by orthology)
Identifier: Q8CHE4
Protein name: PH domain leucine-rich repeat-containing protein phosphatase 1

Regulation collected from pathway and interaction resources:
1. Gsk3b (Glycogen synthase kinase-3 beta) inhibits Phlpp1 [ACSN, PhosphoSite, SIGNOR, iPTMnet; PMID 10671551, 11274345, 12040186, 12615961, 16039586, 16371461, 16611981, 17052453, 17444818, 18455992, 19575820, 19797085, 20080742, 20537194]
2. Csnk1a1 inhibits Phlpp1 [ACSN, PhosphoSite, SIGNOR, SPIKE, iPTMnet; PMID 16371461, 16611981, 18455992, 19797085, 21233202, 21536646, 7641885]
3. Akt1 (RAC-alpha serine/threonine-protein kinase) acts on Phlpp1 [HINT, InnateDB, PhosphoPoint; PMID 15808505, 17386267]
4. Cdk1 (Cyclin-dependent kinase 1) acts on Phlpp1 [PhosphoSite; PMID 33397691]
5. Ar (Androgen receptor) regulates transcription of Phlpp1 [HTRIdb; PMID 20610535]
6. Foxo1 (Forkhead box protein O1) represses transcription of Phlpp1 [TFactS; PMID 20338229]
7. Foxp3 (Forkhead box protein P3) regulates transcription of Phlpp1 [HTRIdb; PMID 20554955]
8. Phosphorylation at Ser304 by Cdk1 [PhosphoSite]
9. Phosphorylation at Ser317 by Cdk1 [PhosphoSite]
10. Phosphorylation at Ser321 by Cdk1 [PhosphoSite]
11. Phosphorylation at Ser323 by Cdk1 [PhosphoSite]
12. Phosphorylation at Ser326 by Cdk1 [PhosphoSite]
13. Phosphorylation at Ser336 by Cdk1 [PhosphoSite]
14. Phosphorylation at Ser345 by Cdk1 [PhosphoSite]
15. Phosphorylation at Thr411 by Cdk1 [PhosphoSite]
16. Phosphorylation at Ser412 by Cdk1 [PhosphoSite]
17. Phosphorylation at Ser426 by Cdk1 [PhosphoSite]
18. Phosphorylation at Ser451 by Cdk1 [PhosphoSite]
19. Phosphorylation at Ser1315 by Csnk1a1 [SIGNOR; PMID 19797085]; Gsk3b [SIGNOR; PMID 19797085]
20. Phosphorylation at Ser1379 by Gsk3b [PhosphoSite]; Csnk1a1 [PhosphoSite]
21. Binding partners, no direction known: Usp46 [HINT, InnateDB; PMID 19615732, 22391563, 27880917, 33961781]